Organism: Dorcoceras hygrometricum
Source: PlantRegMap
Method: promoter scan with the factor's binding motif, no further support

Genes with the motif in their promoter (957):
F511_13366, F511_40030, F511_35629, F511_35642, F511_26036, F511_16578, F511_41877, F511_02659, F511_28934, F511_26475, F511_10496, F511_13736, F511_13303, F511_34826, F511_30982, F511_10407, F511_41990, F511_21657, F511_38515, F511_37518, F511_00181, F511_40867, F511_28999, F511_15396, F511_39096,
F511_25322, F511_28926, F511_41456, F511_38855, F511_01024, F511_14229, F511_14409, F511_13536, F511_09192, F511_16701, F511_43966, F511_11381, F511_03203, F511_06255, F511_42480, F511_03588, F511_26414, F511_06888, F511_36065, F511_07250, F511_01944, F511_04813, F511_43575, F511_44073, F511_43858,
F511_02947, F511_13463, F511_09639, F511_02729, F511_41993, F511_44119, F511_21470, F511_39418, F511_03562, F511_04762, F511_36771, F511_35194, F511_24056, F511_32375, F511_26133, F511_02515, F511_12836, F511_07647, F511_07896, F511_01862, F511_35697, F511_07041, F511_13918, F511_41210, F511_06978,
F511_08887, F511_04149, F511_28767, F511_16624, F511_10751, F511_12550, F511_06456, F511_32661, F511_10484, F511_09431, F511_08478, F511_32225, F511_29103, F511_16254, F511_15955, F511_42037, F511_35000, F511_06891, F511_19241, F511_14984, F511_30383, F511_18845, F511_10590, F511_27970, F511_38913,
F511_18729, F511_46683, F511_22666, F511_16625, F511_38107, F511_43078, F511_09714, F511_17044, F511_31196, F511_26137, F511_13904, F511_04562, F511_00801, F511_00538, F511_19701, F511_06312, F511_37657, F511_23258, F511_39288, F511_15517, F511_09160, F511_13510, F511_37546, F511_43071, F511_15210,
F511_41623, F511_28526, F511_21278, F511_26017, F511_18846, F511_11121, F511_14336, F511_17111, F511_05725, F511_05909, F511_20123, F511_37411, F511_06409, F511_39917, F511_06352, F511_37647, F511_17769, F511_38047, F511_11276, F511_22681, F511_02727, F511_21767, F511_08362, F511_00839, F511_42768,
F511_22884, F511_29288, F511_15716, F511_04590, F511_14044, F511_20619, F511_02280, F511_38118, F511_20622, F511_31267, F511_28036, F511_35449, F511_34800, F511_26991, F511_11802, F511_38934, F511_15728, F511_02080, F511_11592, F511_01510, F511_20322, F511_38768, F511_14635, F511_14942, F511_33131,
F511_34234, F511_17023, F511_26762, F511_24301, F511_11737, F511_40422, F511_38478, F511_04022, F511_39739, F511_32667, F511_37007, F511_41658, F511_26837, F511_34052, F511_33250, F511_41503, F511_21711, F511_11059, F511_03136, F511_32099, F511_11453, F511_36790, F511_01061, F511_03895, F511_03773,
F511_11564, F511_38181, F511_13852, F511_07722, F511_07351, F511_38930, F511_13868, F511_14327, F511_39272, F511_25454, F511_28222, F511_25938, F511_33161, F511_38742, F511_01873, F511_19101, F511_15848, F511_39427, F511_13093, F511_41005, F511_11712, F511_04558, F511_11681, F511_32226, F511_41181,
F511_32632, F511_44080, F511_30111, F511_10911, F511_25188, F511_18152, F511_17531, F511_11102, F511_30470, F511_44126, F511_04545, F511_21279, F511_22095, F511_10667, F511_23326, F511_37409, F511_28401, F511_16616, F511_03031, F511_01178, F511_11364, F511_01770, F511_04081, F511_13985, F511_08325,
F511_37281, F511_15066, F511_37738, F511_06658, F511_27728, F511_21103, F511_36498, F511_32319, F511_38829, F511_16863, F511_06459, F511_34362, F511_31503, F511_06065, F511_13477, F511_31067, F511_03144, F511_09355, F511_17538, F511_13219, F511_31913, F511_18470, F511_24702, F511_20785, F511_25429,
F511_23982, F511_03386, F511_04423, F511_00196, F511_06362, F511_39889, F511_11410, F511_38006, F511_24841, F511_20702, F511_33844, F511_26239, F511_08658, F511_38690, F511_22494, F511_36725, F511_17083, F511_08448, F511_36497, F511_29166, F511_44346, F511_03341, F511_16628, F511_17300, F511_07198,
F511_28314, F511_41631, F511_32245, F511_28987, F511_24154, F511_11177, F511_35794, F511_40566, F511_18840, F511_31561, F511_36535, F511_36624, F511_08847, F511_33990, F511_09108, F511_11878, F511_09121, F511_04424, F511_21878, F511_24640, F511_12453, F511_33400, F511_27087, F511_31446, F511_28766,
F511_44700, F511_09819, F511_02533, F511_07135, F511_07140, F511_42727, F511_18532, F511_21995, F511_25648, F511_15180, F511_29972, F511_13377, F511_25051, F511_18041, F511_01331, F511_30036, F511_07288, F511_03596, F511_12510, F511_37261, F511_07390, F511_03045, F511_22121, F511_05593, F511_43007,
F511_30638, F511_33379, F511_16312, F511_31903, F511_42750, F511_12077, F511_27965, F511_24980, F511_20121, F511_22420, F511_38082, F511_30107, F511_39018, F511_33919, F511_31573, F511_23562, F511_17324, F511_42748, F511_40220, F511_35134, F511_03164, F511_17559, F511_18995, F511_33960, F511_34659,
F511_06684, F511_23661, F511_24376, F511_14564, F511_15503, F511_43382, F511_02835, F511_30861, F511_41743, F511_18579, F511_29897, F511_46306, F511_09854, F511_43311, F511_02817, F511_34852, F511_38899, F511_15388, F511_31021, F511_06581, F511_35453, F511_18113, F511_25810, F511_27207, F511_05904,
F511_44773, F511_20213, F511_20427, F511_43774, F511_08349, F511_17759, F511_11131, F511_30801, F511_37776, F511_06954, F511_04252, F511_11020, F511_09001, F511_13789, F511_40711, F511_09481, F511_40609, F511_45683, F511_36352, F511_08391, F511_34619, F511_44961, F511_14139, F511_17686, F511_36683,
F511_00108, F511_31501, F511_34049, F511_43786, F511_15789, F511_16749, F511_02278, F511_20435, F511_25944, F511_00307, F511_22151, F511_11719, F511_04279, F511_46791, F511_10950, F511_41158, F511_02018, F511_40487, F511_03278, F511_28687, F511_10018, F511_42008, F511_09753, F511_18587, F511_21644,
F511_33198, F511_16912, F511_26443, F511_27280, F511_27854, F511_05011, F511_27246, F511_09254, F511_18810, F511_26950, F511_06032, F511_39302, F511_32386, F511_28279, F511_08396, F511_02821, F511_08835, F511_44746, F511_34730, F511_15438, F511_19836, F511_39676, F511_23192, F511_44585, F511_25104,
F511_22281, F511_14761, F511_18429, F511_36816, F511_19242, F511_31877, F511_02567, F511_07917, F511_11593, F511_01512, F511_16255, F511_01604, F511_07449, F511_39680, F511_38825, F511_26258, F511_33361, F511_04269, F511_36707, F511_38151, F511_27725, F511_38241, F511_26319, F511_29785, F511_43678,
F511_35792, F511_16847, F511_41333, F511_03537, F511_43435, F511_07591, F511_12774, F511_39749, F511_34180, F511_02694, F511_36127, F511_11587, F511_04841, F511_47096, F511_10166, F511_28421, F511_31441, F511_24967, F511_33139, F511_47623, F511_17718, F511_20985, F511_26061, F511_44286, F511_33517,
F511_05169, F511_06496, F511_12856, F511_03088, F511_39764, F511_21992, F511_13109, F511_00093, F511_23164, F511_39802, F511_01780, F511_29079, F511_04436, F511_45843, F511_26520, F511_22655, F511_44243, F511_36128, F511_42525, F511_15365, F511_44171, F511_41952, F511_18512, F511_36356, F511_24883,
F511_35765, F511_20894, F511_28621, F511_38860, F511_43186, F511_23619, F511_03600, F511_08351, F511_09882, F511_30786, F511_16932, F511_47480, F511_00739, F511_35577, F511_42382, F511_08803, F511_32638, F511_10846, F511_13434, F511_19760, F511_11953, F511_06762, F511_17665, F511_22385, F511_44443,
F511_41101, F511_25434, F511_09709, F511_13800, F511_03037, F511_35375, F511_21691, F511_29070, F511_19003, F511_11206, F511_27312, F511_11624, F511_44951, F511_25419, F511_38077, F511_06944, F511_25651, F511_24489, F511_38218, F511_38315, F511_44394, F511_23066, F511_08153, F511_01982, F511_43254,
F511_18235, F511_09191, F511_05750, F511_06856, F511_09064, F511_45929, F511_10281, F511_25950, F511_29826, F511_09593, F511_08399, F511_15321, F511_24611, F511_29119, F511_26661, F511_20620, F511_13186, F511_22333, F511_28955, F511_29801, F511_08477, F511_03700, F511_14365, F511_38929, F511_30262,
F511_01116, F511_45064, F511_20560, F511_34877, F511_00301, F511_17415, F511_13426, F511_11313, F511_07918, F511_29992, F511_35201, F511_07557, F511_28132, F511_01977, F511_14915, F511_19187, F511_40464, F511_40246, F511_26574, F511_35394, F511_38291, F511_32706, F511_44674, F511_00509, F511_24764,
F511_38622, F511_40642, F511_15092, F511_42877, F511_25988, F511_43457, F511_01096, F511_07082, F511_19921, F511_18889, F511_30053, F511_10714, F511_09320, F511_00222, F511_23163, F511_35468, F511_22731, F511_38869, F511_36791, F511_29638, F511_43539, F511_20411, F511_18485, F511_41236, F511_30410,
F511_01543, F511_35246, F511_03701, F511_05167, F511_35786, F511_31521, F511_37467, F511_39002, F511_33693, F511_31822, F511_18575, F511_02524, F511_43948, F511_02728, F511_30092, F511_39915, F511_36756, F511_23471, F511_31437, F511_41713, F511_25929, F511_29813, F511_05813, F511_16991, F511_17051,
F511_03614, F511_16067, F511_15234, F511_18305, F511_17761, F511_06052, F511_03695, F511_06851, F511_29495, F511_13948, F511_39436, F511_14916, F511_23044, F511_34862, F511_30077, F511_38588, F511_40942, F511_38687, F511_00610, F511_37209, F511_29913, F511_26318, F511_21364, F511_08764, F511_28495,
F511_21272, F511_17446, F511_01074, F511_16468, F511_07615, F511_27884, F511_41715, F511_35535, F511_08574, F511_22950, F511_16385, F511_39608, F511_26390, F511_22975, F511_44011, F511_35159, F511_31265, F511_10966, F511_28001, F511_23732, F511_41553, F511_01901, F511_24752, F511_31678, F511_24559,
F511_24488, F511_17839, F511_44236, F511_11888, F511_21200, F511_15093, F511_01601, F511_17768, F511_18713, F511_32289, F511_13556, F511_31677, F511_04846, F511_23276, F511_27003, F511_01507, F511_11178, F511_23196, F511_31639, F511_36437, F511_38012, F511_28295, F511_10794, F511_04771, F511_29678,
F511_09751, F511_42472, F511_16383, F511_20036, F511_12343, F511_21963, F511_32762, F511_32122, F511_33122, F511_11619, F511_29812, F511_02210, F511_10251, F511_04435, F511_36488, F511_39248, F511_08361, F511_10661, F511_10925, F511_30109, F511_29227, F511_29704, F511_34949, F511_31070, F511_00245,
F511_18593, F511_22865, F511_11063, F511_00444, F511_16801, F511_19693, F511_27426, F511_27781, F511_04153, F511_18281, F511_01434, F511_18831, F511_23687, F511_26168, F511_43685, F511_11840, F511_37659, F511_38507, F511_01757, F511_18576, F511_07699, F511_35447, F511_18121, F511_26630, F511_34606,
F511_12305, F511_05578, F511_40830, F511_09261, F511_42157, F511_44352, F511_43771, F511_38910, F511_37177, F511_24663, F511_37547, F511_39518, F511_25626, F511_21877, F511_26174, F511_17603, F511_33022, F511_01776, F511_11377, F511_06525, F511_15349, F511_04588, F511_41698, F511_11119, F511_28123,
F511_03344, F511_36377, F511_31093, F511_36182, F511_32366, F511_29418, F511_43212, F511_06781, F511_04721, F511_01113, F511_24843, F511_25554, F511_18538, F511_43271, F511_13622, F511_16709, F511_27417, F511_37488, F511_00172, F511_12509, F511_17281, F511_42377, F511_22604, F511_40430, F511_18127,
F511_33468, F511_36220, F511_33105, F511_05868, F511_19955, F511_33519, F511_35719, F511_41201, F511_34291, F511_27020, F511_36237, F511_26969, F511_39539, F511_32467, F511_19392, F511_37487, F511_23716, F511_24155, F511_44326, F511_04439, F511_06893, F511_01731, F511_35715, F511_14680, F511_31730,
F511_33964, F511_38472, F511_39689, F511_25325, F511_39419, F511_14864, F511_14277, F511_36530, F511_36875, F511_04374, F511_07373, F511_39149, F511_04749, F511_05808, F511_07336, F511_33759, F511_13352, F511_10293, F511_42576, F511_09194, F511_06828, F511_07193, F511_41901, F511_33354, F511_36744,
F511_35615, F511_03680, F511_09538, F511_04046, F511_12348, F511_13300, F511_17580, F511_39633, F511_33682, F511_33781, F511_14914, F511_31442, F511_14820, F511_22701, F511_41036, F511_20648, F511_34174, F511_06022, F511_24623, F511_16924, F511_10711, F511_38211, F511_06064, F511_36351, F511_11534,
F511_09170, F511_07843, F511_39666, F511_44888, F511_24331, F511_00813, F511_09483

Regulon: F511_40431 targets
